Toluene degradation - Geotalea daltonii
KEGG pathway geo00623
Organism: Geotalea daltonii (Prokaryotes > Bacteria > Thermodesulfobacteriota > Geotalea)
The steps and any description are KEGG's general ones. This genome's genes are matched to them by orthology.
Class: Metabolism > Xenobiotics biodegradation and metabolism

Toluene degradation, anaerobic, toluene => benzoyl-CoA (module M00418, partly present):
Step 1: Toluene => Benzylsuccinate. Toluene + Fumarate <=> Benzylsuccinate (R05598, EC 4.1.99.11). Catalysed by benzylsuccinate synthase alpha subunit: bssA-2 (Geob_2438), bssC-2 (Geob_2439), bssB-2 (Geob_2437), bssB-1 (Geob_2447), bssC-1 (Geob_2449), bssA-1 (Geob_2448).
Step 2: Benzylsuccinate => Benzylsuccinyl-CoA. Benzylsuccinate + Succinyl-CoA <=> Benzylsuccinyl-CoA + Succinate (R05588, EC 2.8.3.15). Catalysed by benzylsuccinate CoA-transferase BbsE subunit: bbsE (Geob_2420); benzylsuccinate CoA-transferase BbsF subunit: bbsF (Geob_2421).
Step 3: Benzylsuccinyl-CoA => E-Phenylitaconyl-CoA. Benzylsuccinyl-CoA + 2 Electron-transferring flavoprotein <=> E-Phenylitaconyl-CoA + 2 Reduced electron-transferring flavoprotein (R05584, EC 1.3.8.3). Catalysed by (R)-benzylsuccinyl-CoA dehydrogenase: bbsG (Geob_2422).
Step 4: E-Phenylitaconyl-CoA => (2S)-[(R)-Hydroxy(phenyl)methyl]succinyl-CoA. E-Phenylitaconyl-CoA + H2O <=> (2S)-[(R)-Hydroxy(phenyl)methyl]succinyl-CoA (R05599, EC 4.2.1.180). Catalysed by (E)-benzylidenesuccinyl-CoA hydratase: bbsH (Geob_2423).
Step 5: (2S)-[(R)-Hydroxy(phenyl)methyl]succinyl-CoA => (S)-2-Benzoylsuccinyl-CoA. Reaction R05575. No gene is listed for this step.
Step 6: (S)-2-Benzoylsuccinyl-CoA => Benzoyl-CoA. (S)-2-Benzoylsuccinyl-CoA + CoA <=> Benzoyl-CoA + Succinyl-CoA (R05587, EC 2.3.1.310). Catalysed by benzoylsuccinyl-CoA thiolase BbsA subunit: bbsA (Geob_2427); benzoylsuccinyl-CoA thiolase BbsB subunit: bbsB (Geob_2428).

Further reactions:
  4-Cresol => 4-Hydroxybenzaldehyde. 4-Cresol + 4 Oxidized azurin + H2O <=> 4-Hydroxybenzaldehyde + 4 Reduced azurin + 4 H+ (R02675, EC 1.17.9.1). Catalysed by 4-cresol dehydrogenase (hydroxylating) flavoprotein subunit: pcmI (Geob_0119).
  2,4-Dimethylphenol => 4-Hydroxy-3-methylbenzaldehyde. 2,4-Dimethylphenol + 4 Oxidized azurin + H2O <=> 4-Hydroxy-3-methylbenzaldehyde + 4 Reduced azurin + 4 H+ (R11194, EC 1.17.9.1). Catalysed by 4-cresol dehydrogenase (hydroxylating) flavoprotein subunit: pcmI.

Compounds on the reference map, across all species:
Succinyl-CoA; 4-Hydroxybenzoate; Benzoate; 3,4-Dihydroxybenzoate; Benzaldehyde; Benzoyl-CoA; Benzyl alcohol; 3-Hydroxybenzoate; 4-Hydroxybenzaldehyde; Toluene; 3-Cresol; 4-Cresol; o-Cresol; 4-Sulfobenzoate; 2,3-Dihydroxytoluene; 3-Hydroxybenzaldehyde; 3-Hydroxybenzyl alcohol; 3-Methyl-cis,cis-hexadienedioate; 3-Methylmuconolactone; 4-Methylmuconolactone; Toluene-cis-dihydrodiol; Toluene-4-sulfonate; 4-Sulfobenzyl alcohol; 4-Sulfobenzaldehyde; 4-Methylcatechol; Benzylsuccinate; Benzylsuccinyl-CoA; E-Phenylitaconyl-CoA; (2S)-[(R)-Hydroxy(phenyl)methyl]succinyl-CoA; (S)-2-Benzoylsuccinyl-CoA; 2,4-Dimethylphenol; 2,4-Dichlorotoluene; 4,6-Dichloro-3-methyl-cis-1,2-dihydroxycyclohexa-3,5-diene; 4,6-Dichloro-3-methylcatechol; 3,5-Dichloro-2-methylmuconate; 2-Chloro-5-methyl-cis-dienelactone; 2-Chloro-5-methylmaleylacetate; 5-Methylmaleylacetate; 2-Methyl-3-oxoadipate; 3,5-Dichloro-2-methylmuconolactone; 3-Chloro-2-methyldienelactone; 3-Chloro-2-methylmaleylacetate; 4-Methyl-3-oxoadipate-enol-lactone; 4-Methyl-3-oxoadipate; 4-Hydroxy-3-methylbenzaldehyde; 4-Hydroxy-3-methylbenzoate; 4-Hydroxyisophthalate

Related pathways:
  Benzoate degradation
